MapMan bin: Chromatin organisation > DNA methylation > RNA-directed DNA methylation (RdDM) pathway > non-canonical RdDM pathway > protein factor (NERD)
Species: Cucumis sativus
Database: MapMan bin assignment (MapMan store resource 536)
Identifier: 12.5.1.15.1
Parent bin: Chromatin organisation > DNA methylation > RNA-directed DNA methylation (RdDM) pathway > non-canonical RdDM pathway

Genes assigned to this bin (2):
- csav3_4g005330
- csav3_7g000340
